Pathway: Ribosome - Pseudomonas graminis
KEGG pathway pgg03010
Organism: Pseudomonas graminis (Prokaryotes > Bacteria > other Gammaproteobacteria > Pseudomonas)
Projected from a reference pathway through KEGG orthologs, so not all of it need apply to this organism.
Class: Genetic Information Processing > Translation

Genes
- FX982_00827: 16S ribosomal RNA [K01977]
- FX982_01066: 16S ribosomal RNA [K01977]
- FX982_01394: 16S ribosomal RNA [K01977]
- FX982_02316: 16S ribosomal RNA [K01977]
- FX982_02993: 16S ribosomal RNA [K01977]
- FX982_00824: 23S ribosomal RNA [K01980]
- FX982_01063: 23S ribosomal RNA [K01980]
- FX982_01391: 23S ribosomal RNA [K01980]
- FX982_02319: 23S ribosomal RNA [K01980]
- FX982_02996: 23S ribosomal RNA [K01980]
- FX982_00823: 5S ribosomal RNA [K01985]
- FX982_01062: 5S ribosomal RNA [K01985]
- FX982_01389: 5S ribosomal RNA [K01985]
- FX982_01390: 5S ribosomal RNA [K01985]
- FX982_02320: 5S ribosomal RNA [K01985]
- FX982_02997: 5S ribosomal RNA [K01985]
- FX982_00136: 30S ribosomal protein S1 [K02945]
- FX982_02557: 30S ribosomal protein S2 [K02967]
- FX982_01036: 30S ribosomal protein S3 [K02982]
- FX982_01019: 30S ribosomal protein S4 [K02986]
- FX982_01025: 30S ribosomal protein S5 [K02988]
- FX982_02032: 30S ribosomal protein S6 [K02990]
- FX982_01046: 30S ribosomal protein S7 [K02992]
- FX982_01028: 30S ribosomal protein S8 [K02994]
- FX982_00591: 30S ribosomal protein S9 [K02996]
- FX982_01043: 30S ribosomal protein S10 [K02946]
- FX982_01020: 30S ribosomal protein S11 [K02948]
- FX982_01047: 30S ribosomal protein S12 [K02950]
- FX982_01021: 30S ribosomal protein S13 [K02952]
- FX982_01029: 30S ribosomal protein S14 [K02954]
- FX982_02245: 30S ribosomal protein S15 [K02956]
- FX982_02493: 30S ribosomal protein S16 [K02959]
- FX982_01033: 30S ribosomal protein S17 [K02961]
- FX982_02033: 30S ribosomal protein S18 [K02963]
- FX982_01038: 30S ribosomal protein S19 [K02965]
- FX982_02149: 30S ribosomal protein S20 [K02968]
- FX982_01117: 30S ribosomal protein S21 [K02970]
- FX982_01052: 50S ribosomal protein L1 [K02863]
- FX982_01039: 50S ribosomal protein L2 [K02886]
- FX982_01042: 50S ribosomal protein L3 [K02906]
- FX982_01041: 50S ribosomal protein L4 [K02926]
- FX982_01030: 50S ribosomal protein L5 [K02931]
- FX982_01027: 50S ribosomal protein L6 [K02933]
- FX982_02035: 50S ribosomal protein L9 [K02939]
- FX982_01051: 50S ribosomal protein L10 [K02864]
- FX982_01053: 50S ribosomal protein L11 [K02867]
- FX982_01050: 50S ribosomal protein L7/L12 [K02935]
- FX982_00592: 50S ribosomal protein L13 [K02871]
- FX982_01032: 50S ribosomal protein L14 [K02874]
- FX982_01023: 50S ribosomal protein L15 [K02876]
- FX982_01035: 50S ribosomal protein L16 [K02878]
- FX982_01017: 50S ribosomal protein L17 [K02879]
- FX982_01026: 50S ribosomal protein L18 [K02881]
- FX982_02496: 50S ribosomal protein L19 [K02884]
- FX982_03411: 50S ribosomal protein L20 [K02887]
- FX982_02144: 50S ribosomal protein L21 [K02888]
- FX982_01037: 50S ribosomal protein L22 [K02890]
- FX982_01040: 50S ribosomal protein L23 [K02892]
- FX982_01031: 50S ribosomal protein L24 [K02895]
- FX982_00800: 50S ribosomal protein L25 [K02897]
- FX982_02145: 50S ribosomal protein L27 [K02899]
- FX982_01621: 50S ribosomal protein L28 [K02902]
- FX982_01034: 50S ribosomal protein L29 [K02904]
- FX982_01024: 50S ribosomal protein L30 [K02907]
- FX982_00397: 50S ribosomal protein L31 type B [K02909]
- FX982_01889: 50S ribosomal protein L31 [K02909]
- FX982_00029: 50S ribosomal protein L32 [K02911]
- FX982_01622: 50S ribosomal protein L33 [K02913]
- FX982_03410: 50S ribosomal protein L35 [K02916]
